Gluconeogenesis in Sediminibacterium ginsengisoli

Class: Carbohydrate biosynthesis. Proteins placed by automatic annotation (unreviewed entries).

Member: glucose-6-phosphate isomerase (EC 5.3.1.9). Genes: pgi (SAMN04488132_106172, A0A1T4PQQ5)
  alpha-D-glucose 6-phosphate = beta-D-fructose 6-phosphate [RHEA:11816]
Member: triose-phosphate isomerase (EC 5.3.1.1). Genes: tpiA (SAMN04488132_106169, A0A1T4PRI6)
  D-glyceraldehyde 3-phosphate = dihydroxyacetone phosphate [RHEA:18585]
Member: phosphoenolpyruvate carboxykinase (ATP) (EC 4.1.1.49). Genes: pckA (SAMN04488132_10266, A0A1T4KR57)
  oxaloacetate + ATP = phosphoenolpyruvate + ADP + CO2 [RHEA:18617]
